RNA degradation - Candidatus Kirkpatrickella diaphorinae
KEGG pathway kdp03018
Organism: Candidatus Kirkpatrickella diaphorinae (Prokaryotes > Bacteria > Alphaproteobacteria > Kirkpatrickella)
Genes are placed on KEGG's reference pathway by orthology. The organism may not use every step.
Class: Genetic Information Processing > Folding, sorting and degradation

[Genes]
* N5W20_01075: RNA pyrophosphohydrolase [K08311; EC 3.6.1.-]
* N5W20_01225: ribonuclease E/G [K08300; EC 3.1.26.12]
* eno (N5W20_03270): phosphopyruvate hydratase [K01689; EC 4.2.1.11]
* pnp (N5W20_05945): polyribonucleotide nucleotidyltransferase [K00962; EC 2.7.7.8]
* N5W20_03105: DEAD/DEAH box helicase [K11927; EC 5.6.2.7]
* N5W20_03395: DEAD/DEAH box helicase [K11927; EC 5.6.2.7]
* N5W20_08795: DEAD/DEAH box helicase [K05592; EC 5.6.2.7]
* recQ (N5W20_02845): DNA helicase RecQ [K03654; EC 5.6.2.4]
* rho (N5W20_07565): transcription termination factor Rho [K03628]
* N5W20_02400: ribonuclease J [K12574; EC 3.1.-.-]
* dnaK (N5W20_08090): molecular chaperone DnaK [K04043]
* groL (N5W20_04525): chaperonin GroEL [K04077; EC 5.6.1.7]
* hfq (N5W20_09310): RNA chaperone Hfq [K03666]
* N5W20_04395: RNA degradosome polyphosphate kinase [K00937; EC 2.7.4.1]
* N5W20_01065: CCA tRNA nucleotidyltransferase [K00970; EC 2.7.7.19]
